IMP biosynthesis via de novo pathway in Nitrincola lacisaponensis

Class: Purine metabolism. Proteins placed by automatic annotation (unreviewed entries).

Sub-pathway: IMP from 5-formamido-1-(5-phospho-D-ribosyl)imidazole-4-carboxamide
Step 1 of 1: IMP cyclohydrolase (EC 3.5.4.10); phosphoribosylaminoimidazolecarboxamide formyltransferase (EC 2.1.2.3). Genes: purH (ADINL_1993, A0A063Y1J4)
  IMP + H2O = 5-formamido-1-(5-phospho-D-ribosyl)imidazole-4-carboxamide [RHEA:18445]
  (6R)-10-formyltetrahydrofolate + 5-amino-1-(5-phospho-beta-D-ribosyl)imidazole-4-carboxamide = 5-formamido-1-(5-phospho-D-ribosyl)imidazole-4-carboxamide + (6S)-5,6,7,8-tetrahydrofolate [RHEA:22192]

Sub-pathway: N(1)-(5-phospho-D-ribosyl)glycinamide from 5-phospho-alpha-D-ribose 1-diphosphate
Step 1 of 2: amidophosphoribosyltransferase (EC 2.4.2.14). Genes: ADINL_3063 (A0A063XWM4)
  5-phospho-beta-D-ribosylamine + L-glutamate + diphosphate = 5-phospho-alpha-D-ribose 1-diphosphate + L-glutamine + H2O [RHEA:14905]
Step 2 of 2: phosphoribosylamine--glycine ligase (EC 6.3.4.13). Genes: purD (ADINL_1994, A0A063Y321)
  5-phospho-beta-D-ribosylamine + glycine + ATP = N(1)-(5-phospho-beta-D-ribosyl)glycinamide + ADP + phosphate + H(+) [RHEA:17453]

Sub-pathway: N(2)-formyl-N(1)-(5-phospho-D-ribosyl)glycinamide from N(1)-(5-phospho-D-ribosyl)glycinamide (10-formyl THF route)
Step 1 of 1: phosphoribosylglycinamide formyltransferase 1 (EC 2.1.2.2). Genes: purN (ADINL_2879, A0A063XY52)
  N(1)-(5-phospho-beta-D-ribosyl)glycinamide + (6R)-10-formyltetrahydrofolate = N(2)-formyl-N(1)-(5-phospho-beta-D-ribosyl)glycinamide + (6S)-5,6,7,8-tetrahydrofolate + H(+) [RHEA:15053]

Sub-pathway: 5-amino-1-(5-phospho-D-ribosyl)imidazole from N(2)-formyl-N(1)-(5-phospho-D-ribosyl)glycinamide
Step 1 of 2: phosphoribosylformylglycinamidine synthase (EC 6.3.5.3). Genes: purL (ADINL_0498, A0A063Y590)
  N(2)-formyl-N(1)-(5-phospho-beta-D-ribosyl)glycinamide + L-glutamine + ATP + H2O = 2-formamido-N(1)-(5-O-phospho-beta-D-ribosyl)acetamidine + L-glutamate + ADP + phosphate + H(+) [RHEA:17129]
Step 2 of 2: phosphoribosylformylglycinamidine cyclo-ligase (EC 6.3.3.1). Genes: purM (ADINL_2880, A0A063XZR6)
  2-formamido-N(1)-(5-O-phospho-beta-D-ribosyl)acetamidine + ATP = 5-amino-1-(5-phospho-beta-D-ribosyl)imidazole + ADP + phosphate + H(+) [RHEA:23032]

Sub-pathway: 5-amino-1-(5-phospho-D-ribosyl)imidazole-4-carboxylate from 5-amino-1-(5-phospho-D-ribosyl)imidazole (N5-CAIR route)
Step 1 of 2: 5-(carboxyamino)imidazole ribonucleotide synthase (EC 6.3.4.18). Genes: purK (ADINL_0068, A0A063Y4Z1)
  5-amino-1-(5-phospho-beta-D-ribosyl)imidazole + hydrogencarbonate + ATP = 5-carboxyamino-1-(5-phospho-D-ribosyl)imidazole + ADP + phosphate + 2 H(+) [RHEA:19317]
Step 2 of 2: 5-(carboxyamino)imidazole ribonucleotide mutase (EC 5.4.99.18). Genes: purE (ADINL_0069, A0A063Y6S1)
  5-carboxyamino-1-(5-phospho-D-ribosyl)imidazole + H(+) = 5-amino-1-(5-phospho-D-ribosyl)imidazole-4-carboxylate [RHEA:13193]

Sub-pathway: 5-amino-1-(5-phospho-D-ribosyl)imidazole-4-carboxamide from 5-amino-1-(5-phospho-D-ribosyl)imidazole-4-carboxylate
Step 1 of 2: phosphoribosylaminoimidazolesuccinocarboxamide synthase (EC 6.3.2.6). Genes: purC (ADINL_2859, A0A063XY26)
  5-amino-1-(5-phospho-D-ribosyl)imidazole-4-carboxylate + L-aspartate + ATP = (2S)-2-[5-amino-1-(5-phospho-beta-D-ribosyl)imidazole-4-carboxamido]succinate + ADP + phosphate + 2 H(+) [RHEA:22628]
Step 2 of 2: adenylosuccinate lyase (EC 4.3.2.2). Genes: ADINL_2519 (A0A063Y2J7)
  (2S)-2-[5-amino-1-(5-phospho-beta-D-ribosyl)imidazole-4-carboxamido]succinate = 5-amino-1-(5-phospho-beta-D-ribosyl)imidazole-4-carboxamide + fumarate [RHEA:23920]
  N(6)-(1,2-dicarboxyethyl)-AMP = fumarate + AMP [RHEA:16853]

Sub-pathway: formate from 10-formyl-5,6,7,8-tetrahydrofolate
Step 1 of 1: formyltetrahydrofolate deformylase (EC 3.5.1.10). Genes: purU (ADINL_0341, A0A063Y4K7), purU (ADINL_1277, A0A063Y6B1), purU (ADINL_0094, A0A063Y6U8)
  (6R)-10-formyltetrahydrofolate + H2O = (6S)-5,6,7,8-tetrahydrofolate + formate + H(+) [RHEA:19833]
